Organism: Ginkgo biloba. Proteins placed by automatic annotation (unreviewed entries).

Sub-pathway: lanosterol from farnesyl diphosphate
Step 1 of 3: squalene synthase (EC 2.5.1.21). Genes: A0A1I9ZKB2
  2 (2E,6E)-farnesyl diphosphate + NADPH + H(+) = squalene + 2 diphosphate + NADP(+) [RHEA:32295]
  2 (2E,6E)-farnesyl diphosphate + NADH + H(+) = squalene + 2 diphosphate + NAD(+) [RHEA:32299]
Step 2 of 3: squalene monooxygenase (EC 1.14.14.17). Genes: A0A2L2DDJ9
  squalene + reduced [NADPH--hemoprotein reductase] + O2 = (S)-2,3-epoxysqualene + oxidized [NADPH--hemoprotein reductase] + H2O + H(+) [RHEA:25282]

Pathway: lanosterol biosynthesis (terpene metabolism) in Ginkgo biloba.
